MapMan bin: Chromatin organisation > nucleosome remodeling > INO80 chromatin remodeling complex > ATPase component Ino80
Species: Solanum lycopersicum
Database: MapMan bin assignment (MapMan store resource 539)
Identifier: 12.4.3.1
Parent bin: Chromatin organisation > nucleosome remodeling > INO80 chromatin remodeling complex

Genes assigned to this bin (1):
- LOC101260036 (chromatin-remodeling ATPase INO80)
